EMBL GEMs Paenibacillus larvae subsp larvae ATCC 9545: Glycine, serine and threonine metabolism
Organism: Paenibacillus larvae subsp larvae ATCC 9545
4 reactions and 3 genes.
The model file names no subsystems; reactions are grouped by the subsystem or pathway that their identifiers have in BiGG, VMH, KEGG or MetaCyc, so a group may be only a fragment of its pathway.

1. Betaine-aldehyde dehydrogenase, EC 1.2.1.8
   Betaine aldehyde + H2O + NAD+ -> Glycine betaine + 2 H+ + NADH  (cytosol)
   Genes: WP_023483604.1

2. Betaine-homocysteine S-methyltransferase, EC 2.1.1.5
   Glycine betaine + L-Homocysteine -> L-Methionine + N,N-Dimethylglycine  (cytosol)

3. DMGDH
   FAD + H2O + N,N-Dimethylglycine <-> FADH2 + Formaldehyde + Sarcosine  (cytosol)

4. Glycine-cleavage complex, EC 1.4.4.2
   Glycine + H+ + Lipoylprotein -> CO2 + S Aminomethyldihydrolipoylprotein  (cytosol)
   Genes: WP_023484885.1 and WP_036655985.1